Butanoate metabolism in Porphyrobacter cryptus DSM 12079
Subsystem of EMBL GEMs Porphyrobacter cryptus DSM 12079, a genome-scale metabolic model of Porphyrobacter cryptus DSM 12079. It holds 3 reactions and 3 genes.
The model file names no subsystems; reactions are grouped by the subsystem or pathway that their identifiers have in BiGG, VMH, KEGG or MetaCyc, so a group may be only a fragment of its pathway.

1. Acetoin dehydrogenase, EC 1.1.1.303
   NAD+ + R Acetoin -> H+ + NADH + Diacetyl  (cytosol)
   Genes: WP_027443335.1

2. Acetoin dehydrogenase
   NADP+ + R Acetoin -> H+ + NADPH + Diacetyl  (cytosol)
   Genes: WP_027443335.1

3. HCO3 equilibration reaction, EC 4.2.1.1
   CO2 + H2O <-> H+ + Bicarbonate  (cytosol)
   Genes: WP_027443022.1 or WP_027443023.1 (can also be spontaneous)